Phenylalanine, tyrosine and tryptophan biosynthesis in Sporosarcina sp.
Subsystem of Sporosarcina_sp__MAG_01__testmultiplegenomes_RAST_fbamodel_SEED_model (TheMEMOLab/SalmonMicrobialGenomeAtlas_SMGA), a genome-scale metabolic model of Sporosarcina sp.. It holds 18 reactions and 15 genes.
The model file names no subsystems; reactions are grouped by the subsystem or pathway that their identifiers have in BiGG, VMH, KEGG or MetaCyc, so a group may be only a fragment of its pathway.

- H2O + Phosphoenolpyruvate + D-Erythrose4-phosphate → Phosphate + DAHP in the cytosol_0. Phosphoenolpyruvate D erythrose 4 phosphate C 1 carboxyvinyltransferase phosphate hydrolysing 2 carboxy 2 oxoethyl forming (EC 2.5.1.54, 4.1.2.15), encoded by Sporosarcina_sp._MAG_01__testmultiplegenomes.RAST.CDS.900.
- DAHP → Phosphate + 5-Dehydroquinate in the cytosol_0. 2 Dehydro 3 deoxy D arabino heptonate 7 phosphate phosphate lyase cyclyzing (EC 4.2.3.4), encoded by Sporosarcina_sp._MAG_01__testmultiplegenomes.RAST.CDS.1792.
- 5-Dehydroquinate → H2O + 3-Dehydroshikimate in the cytosol_0. 3-Dehydroquinate hydro-lyase (EC 4.2.1.10), encoded by Sporosarcina_sp._MAG_01__testmultiplegenomes.RAST.CDS.339 or Sporosarcina_sp._MAG_01__testmultiplegenomes.RAST.CDS.1144.
- 3-Dehydroshikimate + NADPH + H+ → Shikimate + NADP in the cytosol_0. Shikimate NADP plus 3 oxidoreductase (EC 1.1.1.25, 1.1.1.282), encoded by unknown gene.
- ATP + Shikimate → ADP + H+ + 3-phosphoshikimate in the cytosol_0. ATP:shikimate 3-phosphotransferase (EC 2.7.1.71), encoded by Sporosarcina_sp._MAG_01__testmultiplegenomes.RAST.CDS.351.
- Phosphoenolpyruvate + 3-phosphoshikimate ⇌ Phosphate + 5-O--1-Carboxyvinyl-3-phosphoshikimate in the cytosol_0. Phosphoenolpyruvate 3 phosphoshikimate 5 O 1 carboxyvinyl transferase (EC 2.5.1.19), encoded by Sporosarcina_sp._MAG_01__testmultiplegenomes.RAST.CDS.1796.
- 5-O--1-Carboxyvinyl-3-phosphoshikimate → Phosphate + Chorismate in the cytosol_0. 5 O 1 Carboxyvinyl 3 phosphoshikimate phosphate lyase chorismate forming (EC 4.2.3.5), encoded by Sporosarcina_sp._MAG_01__testmultiplegenomes.RAST.CDS.1791.
- L-Glutamine + Chorismate → Pyruvate + L-Glutamate + H+ + Anthranilate in the cytosol_0. Chorismate pyruvate-lyase (amino-accepting) (EC 4.1.3.27), encoded by Sporosarcina_sp._MAG_01__testmultiplegenomes.RAST.CDS.630.
- Anthranilate + PRPP → PPi + H+ + N-5-phosphoribosyl-anthranilate in the cytosol_0. N 5 Phospho D ribosylanthranilate pyrophosphate phosphoribosyl transferase (EC 2.4.2.18), encoded by Sporosarcina_sp._MAG_01__testmultiplegenomes.RAST.CDS.629.
- N-5-phosphoribosyl-anthranilate ⇌ 1-(2-carboxyphenylamino)-1-deoxyribulose 5-phosphate in the cytosol_0. N-(5-Phospho-beta-D-ribosyl)anthranilate ketol-isomerase (EC 5.3.1.24), encoded by Sporosarcina_sp._MAG_01__testmultiplegenomes.RAST.CDS.627.
- H+ + 1-(2-carboxyphenylamino)-1-deoxyribulose 5-phosphate → H2O + CO2 + Indoleglycerol phosphate in the cytosol_0. 1 2 Carboxyphenylamino 1 deoxy D ribulose 5 phosphate carboxy lyasecyclizing (EC 4.1.1.48), encoded by Sporosarcina_sp._MAG_01__testmultiplegenomes.RAST.CDS.628.
- Indoleglycerol phosphate ⇌ Glyceraldehyde3-phosphate + indol in the cytosol_0. 1S 2R 1 C indol 3 ylglycerol 3 phosphate D glyceraldehyde 3 phosphate lyase (EC 4.1.2.8, 4.2.1.20), encoded by Sporosarcina_sp._MAG_01__testmultiplegenomes.RAST.CDS.626 and Sporosarcina_sp._MAG_01__testmultiplegenomes.RAST.CDS.625.
- L-Serine + indol → H2O + L-Tryptophan in the cytosol_0. L serine hydro lyase adding indole L tryptophan forming (EC 4.2.1.122, 4.2.1.20), encoded by Sporosarcina_sp._MAG_01__testmultiplegenomes.RAST.CDS.625 and Sporosarcina_sp._MAG_01__testmultiplegenomes.RAST.CDS.626.
- Chorismate → Prephenate in the cytosol_0. Chorismate pyruvatemutase (EC 5.4.99.5), encoded by Sporosarcina_sp._MAG_01__testmultiplegenomes.RAST.CDS.900 or Sporosarcina_sp._MAG_01__testmultiplegenomes.RAST.CDS.1793.
- NAD + Prephenate → NADH + CO2 + p-hydroxyphenylpyruvate in the cytosol_0. Prephenate:NAD+ oxidoreductase(decarboxylating) (EC 1.3.1.12), encoded by Sporosarcina_sp._MAG_01__testmultiplegenomes.RAST.CDS.1795 or Sporosarcina_sp._MAG_01__testmultiplegenomes.RAST.CDS.1796.
- NADP + Prephenate → NADPH + CO2 + p-hydroxyphenylpyruvate in the cytosol_0. Prephenate:NADP+ oxidoreductase(decarboxylating) (EC 1.3.1.13), encoded by Sporosarcina_sp._MAG_01__testmultiplegenomes.RAST.CDS.1795.
- H+ + Prephenate → H2O + CO2 + Phenylpyruvate in the cytosol_0. prephenate hydro lyase decarboxylating phenylpyruvate forming (EC 4.2.1.51, 4.2.1.91), encoded by Sporosarcina_sp._MAG_01__testmultiplegenomes.RAST.CDS.900.
- NH3 + Chorismate → H2O + Pyruvate + H+ + Anthranilate in the cytosol_0. chorismate pyruvate lyase amino accepting anthranilate forming (EC 4.1.3.27), encoded by Sporosarcina_sp._MAG_01__testmultiplegenomes.RAST.CDS.630.